Pyruvate fermentation in Enterovibrio nigricans DSM 22720

Class: Fermentation. Proteins placed by automatic annotation (unreviewed entries).

Sub-pathway: formate from pyruvate
Step 1 of 1: formate C-acetyltransferase (EC 2.3.1.54). Genes: SAMN02745132_02045 (A0A1T4UMH1)
  formate + acetyl-CoA = pyruvate + CoA [RHEA:11844]
